Pathway: Glyoxylate and dicarboxylate metabolism - Corynebacterium phocae
KEGG pathway cpho00630
Organism: Corynebacterium phocae (Prokaryotes > Bacteria > Actinomycetota > Corynebacterium)
The steps and any description are KEGG's general ones. This genome's genes are matched to them by orthology.
Class: Metabolism > Carbohydrate metabolism

## Glyoxylate cycle (module M00012, partly present)
(1) Acetyl-CoA + Oxaloacetate <=> Citrate. Citrate + CoA <=> Acetyl-CoA + H2O + Oxaloacetate (R00351, EC 2.3.3.1, 2.3.3.5). Catalysed by citrate synthase: CPHO_09180; 2-methylcitrate synthase: CPHO_09805.
(2) Citrate <=> cis-Aconitate. Citrate <=> cis-Aconitate + H2O (R01325, EC 4.2.1.3). Catalysed by aconitate hydratase: acnA (CPHO_05950).
(3) cis-Aconitate <=> Isocitrate. Isocitrate <=> cis-Aconitate + H2O (R01900, EC 4.2.1.3). Catalysed by aconitate hydratase: acnA.
(4) Isocitrate => Glyoxylate. Reaction R00479. No gene is listed for this step.
(5) Acetyl-CoA + Glyoxylate => (S)-Malate. Reaction R00472 or R00473 then R10612. No gene is listed for this step.
(6) (S)-Malate <=> Oxaloacetate. (S)-Malate + NAD+ <=> Oxaloacetate + NADH + H+ (R00342, EC 1.1.1.37). Catalysed by malate dehydrogenase: CPHO_03200.

## Further reactions
  Acetyl-CoA => Acetoacetyl-CoA. 2 Acetyl-CoA <=> CoA + Acetoacetyl-CoA (R00238, EC 2.3.1.9). Catalysed by acetyl-CoA C-acetyltransferase: CPHO_06850.
  Propanoyl-CoA => (S)-Methylmalonyl-CoA. ATP + Propanoyl-CoA + HCO3- <=> ADP + Orthophosphate + (S)-Methylmalonyl-CoA (R01859, EC 6.4.1.3). Catalysed by acetyl-CoA/propionyl-CoA/long-chain acyl-CoA carboxylase, biotin carboxylase, biotin carboxyl carrier protein: CPHO_09795; propionyl-CoA/long-chain acyl-CoA carboxylase carboxyl transferase subunit: CPHO_09765, CPHO_09760; acyl-CoA carboxylase epsilon subunit: CPHO_09770.
  Hydrogen peroxide => Oxygen. 2 Hydrogen peroxide <=> Oxygen + 2 H2O (R00009, EC 1.11.1.6). Catalysed by catalase: CPHO_01050.
  Glycine => L-Serine. 5,10-Methylenetetrahydrofolate + Glycine + H2O <=> Tetrahydrofolate + L-Serine (R00945, EC 2.1.2.1). Catalysed by glycine hydroxymethyltransferase: CPHO_08110.
  Glycine => Ammonia. Glycine + Tetrahydrofolate + NAD+ <=> 5,10-Methylenetetrahydrofolate + Ammonia + CO2 + NADH + H+ (R01221, EC 1.4.1.27). Catalysed by glycine cleavage system P protein (glycine dehydrogenase): CPHO_04035; dihydrolipoyl dehydrogenase: CPHO_01305; glycine cleavage system T protein (aminomethyltransferase): CPHO_04030; glycine cleavage system H protein: CPHO_04025.
  Formate <=> CO2. Formate + NAD+ <=> H+ + CO2 + NADH (R00519, EC 1.17.1.9). Catalysed by formate dehydrogenase major subunit: CPHO_07980, CPHO_07985; formate dehydrogenase iron-sulfur subunit: CPHO_07975.
  2-Oxoglutarate + Glyoxylate => 2-Hydroxy-3-oxoadipate. 2-Hydroxy-3-oxoadipate + CO2 <=> 2-Oxoglutarate + Glyoxylate (R00474, EC 2.2.1.5). Catalysed by multifunctional 2-oxoglutarate metabolism enzyme: kgd (CPHO_07795).
  L-Glutamate => L-Glutamine. ATP + L-Glutamate + Ammonia <=> ADP + Orthophosphate + L-Glutamine (R00253, EC 6.3.1.2). Catalysed by glutamine synthetase: CPHO_03840, CPHO_03985.
  D-Glycerate => 2-Phospho-D-glycerate. D-Glycerate + ATP <=> 2-Phospho-D-glycerate + ADP (R08572, EC 2.7.1.165). Catalysed by glycerate 2-kinase: CPHO_04550.
  Acetate => Acetyl-CoA. ATP + Acetate + CoA <=> AMP + Diphosphate + Acetyl-CoA (R00235, EC 6.2.1.1). Catalysed by acetyl-CoA synthetase: CPHO_06835.

## Compounds on the reference map, across all species
Oxygen; CO2; Ammonia; Pyruvate; Acetyl-CoA; L-Glutamate; 2-Oxoglutarate; Hydrogen peroxide; Acetate; Oxaloacetate; Glycine; Succinate; Glyoxylate; Formate; L-Glutamine; L-Serine; Succinyl-CoA; Propanoyl-CoA; Glycerone phosphate; Butanoyl-CoA; (S)-Malate; Citrate; Glycolate; Hydroxypyruvate; 3-Phospho-D-glycerate; Oxalate; D-Glycerate; Glycolaldehyde; Isocitrate; Oxalyl-CoA; Acetoacetyl-CoA; cis-Aconitate; meso-Tartaric acid; 2-Phospho-D-glycerate; (S)-Methylmalonyl-CoA; Formyl-CoA; Crotonoyl-CoA; Pentanoyl-CoA; (R,R)-Tartaric acid; Dihydroxyfumarate; 2-Phosphoglycolate; 4-Hydroxy-2-oxoglutarate; 2-Hydroxy-3-oxopropanoate; D-Ribulose 1,5-bisphosphate; (R)-Methylmalonyl-CoA; Ethylene glycol; Mesaconate; 3-Ethylmalate; 3-Oxalomalate; 3-Propylmalate; Formyl phosphate; 2-Hydroxy-3-oxoadipate; 2-Hydroxy-3-oxosuccinate; trans-2,3-Epoxysuccinate; (R)-3-Hydroxybutanoyl-CoA; L-threo-3-Methylaspartate; L-Malyl-CoA; L-erythro-3-Methylmalyl-CoA; 2-Methylfumaryl-CoA; N-Formylderivatives; (2S)-Ethylmalonyl-CoA; (2S)-Methylsuccinyl-CoA; (2R)-Ethylmalonyl-CoA; D-Ribulose 1-phosphate

## Modules complete in this genome
  Glycine cleavage system (M00621)

## Related pathways
  Glycolysis / Gluconeogenesis; Citrate cycle (TCA cycle); Pentose phosphate pathway; Ascorbate and aldarate metabolism; Fatty acid degradation; Purine metabolism; Alanine, aspartate and glutamate metabolism; Glycine, serine and threonine metabolism; Pyruvate metabolism; Carbon fixation by Calvin cycle; Vitamin B6 metabolism; Nitrogen metabolism
